A KEGG organism pathway
Organism: Spiroplasma litorale (Prokaryotes > Bacteria > Mycoplasmatota > Spiroplasma)
Derived from the reference map by orthology, which does not show that the pathway is active here.

Reaction sequence 1 (genes listed for only part of it):
1. beta-D-Glucose 6-phosphate => D-Glucono-1,5-lactone 6-phosphate. Reaction R02736 or R10907. No gene is listed for this step.
2. D-Glucono-1,5-lactone 6-phosphate => 6-Phospho-D-gluconate. Reaction R02035. No gene is listed for this step.
3. 6-Phospho-D-gluconate => D-Ribulose 5-phosphate. 6-Phospho-D-gluconate + NADP+ <=> D-Ribulose 5-phosphate + CO2 + NADPH + H+ (R01528, EC 1.1.1.44). Catalysed by 6-phosphogluconate dehydrogenase: gnd (SLITO_v1c05560). Alternatively: 6-Phospho-D-gluconate + NAD+ <=> D-Ribulose 5-phosphate + CO2 + NADH + H+ (R10221, EC 1.1.1.343). Catalysed by 6-phosphogluconate dehydrogenase: gnd.
4. D-Ribulose 5-phosphate <=> D-Xylulose 5-phosphate (R01529, EC 5.1.3.1). Catalysed by ribulose-phosphate 3-epimerase: rpe (SLITO_v1c01830).
5. From the product of step 3: D-Ribulose 5-phosphate <=> D-Ribose 5-phosphate. D-Ribose 5-phosphate <=> D-Ribulose 5-phosphate (R01056, EC 5.3.1.6). Catalysed by ribose 5-phosphate isomerase B: rpiB (SLITO_v1c00410).
6. D-Ribose 5-phosphate + D-Xylulose 5-phosphate <=> Sedoheptulose 7-phosphate + D-Glyceraldehyde 3-phosphate. Sedoheptulose 7-phosphate + D-Glyceraldehyde 3-phosphate <=> D-Ribose 5-phosphate + D-Xylulose 5-phosphate (R01641, EC 2.2.1.1). Catalysed by transketolase: tkt (SLITO_v1c04950).
7. Sedoheptulose 7-phosphate + D-Glyceraldehyde 3-phosphate <=> D-Erythrose 4-phosphate + D-Fructose 6-phosphate. Reaction R08575. No gene is listed for this step.
8. D-Erythrose 4-phosphate + D-Xylulose 5-phosphate <=> D-Fructose 6-phosphate + D-Glyceraldehyde 3-phosphate. D-Fructose 6-phosphate + D-Glyceraldehyde 3-phosphate <=> D-Erythrose 4-phosphate + D-Xylulose 5-phosphate (R01067, EC 2.2.1.1). Catalysed by transketolase: tkt.
9. D-Fructose 6-phosphate <=> alpha-D-Glucose 6-phosphate. alpha-D-Glucose 6-phosphate <=> D-Fructose 6-phosphate (R13199, EC 5.3.1.9). Catalysed by glucose-6-phosphate isomerase: pgi (SLITO_v1c02300).
10. alpha-D-Glucose 6-phosphate <=> beta-D-Glucose 6-phosphate (R02739, EC 5.3.1.9). Catalysed by glucose-6-phosphate isomerase: pgi.

Reaction sequence 2 (genes listed for only part of it):
1. D-Ribulose 5-phosphate + Formaldehyde <=> D-arabino-Hex-3-ulose 6-phosphate. Reaction R05338. No gene is listed for this step.
2. D-arabino-Hex-3-ulose 6-phosphate <=> D-Fructose 6-phosphate. Reaction R05339. No gene is listed for this step.
3. D-Fructose 6-phosphate => D-Fructose 1,6-bisphosphate. ATP + D-Fructose 6-phosphate <=> ADP + D-Fructose 1,6-bisphosphate (R00756, EC 2.7.1.11). Catalysed by 6-phosphofructokinase 1: pfkA (SLITO_v1c09050).
4. D-Fructose 1,6-bisphosphate <=> D-Glyceraldehyde 3-phosphate. D-Fructose 1,6-bisphosphate <=> Glycerone phosphate + D-Glyceraldehyde 3-phosphate (R01068, EC 4.1.2.13). Catalysed by fructose-bisphosphate aldolase, class II: fbaA (SLITO_v1c10680).

Further reactions:
* D-Ribose 5-phosphate <=> 5-Phospho-alpha-D-ribose 1-diphosphate. ATP + D-Ribose 5-phosphate <=> AMP + 5-Phospho-alpha-D-ribose 1-diphosphate (R01049, EC 2.7.6.1). Catalysed by ribose-phosphate pyrophosphokinase: prs (SLITO_v1c10930).
* D-Glyceraldehyde 3-phosphate => 3-Phospho-D-glycerate. D-Glyceraldehyde 3-phosphate + NADP+ + H2O <=> 3-Phospho-D-glycerate + NADPH + H+ (R01058, EC 1.2.1.9). Catalysed by glyceraldehyde-3-phosphate dehydrogenase (NADP+): gapN (SLITO_v1c02340).
* D-Fructose 1,6-bisphosphate => D-Fructose 6-phosphate. D-Fructose 1,6-bisphosphate + H2O <=> D-Fructose 6-phosphate + Orthophosphate (R00762, EC 3.1.3.11). Catalysed by fructose-1,6-bisphosphatase II: glpX (SLITO_v1c08410).
* alpha-D-Glucose 6-phosphate <=> beta-D-Fructose 6-phosphate (R02740, EC 5.3.1.9). Catalysed by glucose-6-phosphate isomerase: pgi.
* alpha-D-Ribose 1-phosphate <=> D-Ribose 5-phosphate (R01057, EC 5.4.2.2). Catalysed by phosphoglucomutase: manB (SLITO_v1c08020).
* 2-Deoxy-D-ribose 5-phosphate <=> D-Glyceraldehyde 3-phosphate. 2-Deoxy-D-ribose 5-phosphate <=> D-Glyceraldehyde 3-phosphate + Acetaldehyde (R01066, EC 4.1.2.4). Catalysed by deoxyribose-phosphate aldolase: deoC (SLITO_v1c03980).

This pathway is Pentose phosphate pathway - Spiroplasma litorale.
KEGG pathway sll00030
Class: Metabolism > Carbohydrate metabolism

The pentose phosphate pathway is a process of glucose turnover that produces NADPH as reducing equivalents and pentoses as essential parts of nucleotides. There are two different phases in the pathway. One is irreversible oxidative phase in which glucose-6P is converted to ribulose-5P by oxidative decarboxylation, and NADPH is generated. The other is reversible non-oxidative phase in which phosphorylated sugars are interconverted to generate xylulose-5P, ribulose-5P, and ribose-5P. Phosphoribosyl pyrophosphate (PRPP) formed from ribose-5P is an activated compound used in the biosynthesis of histidine and purine/pyrimidine nucleotides. This pathway map also shows the Entner-Doudoroff pathway where 6-P-gluconate is dehydrated and then cleaved into pyruvate and glyceraldehyde-3P.

Modules complete in this genome:
* PRPP biosynthesis, ribose-5P => PRPP (M00005)
